Solute transport > porins
Acer truncatum, MapMan bin assignment (PLAZA 5.0)

Identifier: 24.4
Parent bin: Solute transport
Child terms with annotated genes: Solute transport > porins > voltage-gated anion channel (VDAC) (8); Solute transport > porins > outer membrane porin (OEP21) (1); Solute transport > porins > outer membrane porin (OEP23) (1); Solute transport > porins > outer membrane porin (OEP24) (2); Solute transport > porins > outer membrane porin (OEP37) (1); Solute transport > porins > outer membrane porin (OEP40) (2)

Solute transport > porins > voltage-gated anion channel (VDAC) (8):
Atru.chr11.1845, Atru.chr5.2355, Atru.chr3.142, Atru.chr9.2316, Atru.chr5.2352, Atru.chr7.671, Atru.chr5.2353, Atru.chr8.1907

Solute transport > porins > outer membrane porin (OEP21) (1):
- Atru.chr13.81

Solute transport > porins > outer membrane porin (OEP23) (1):
Atru.chr3.931

Solute transport > porins > outer membrane porin (OEP24) (2):
Atru.chr11.1864, Atru.chr13.505

Solute transport > porins > outer membrane porin (OEP37) (1):
- Atru.chr3.1996

Solute transport > porins > outer membrane porin (OEP40) (2):
Atru.chr6.1762 Atru.chr8.1087
